Polycomb repressive complex - Malassezia sympodialis
KEGG pathway msym03083
Organism: Malassezia sympodialis (Eukaryotes > Fungi > Basidiomycetes > Malasseziomycetes)
Derived from the reference map by orthology, which does not show that the pathway is active here.
Class: Genetic Information Processing > Chromosome

Genes:
MSY001_1903: uncharacterized protein [K10752]
MSY001_1197: uncharacterized protein [K09404]
MSY001_2953: uncharacterized protein [K06689; EC 2.3.2.23]
MSY001_1659: uncharacterized protein [K10276; EC 1.14.11.27]
MSY001_1666: uncharacterized protein [K03094]
MSY001_3341: uncharacterized protein [K11838; EC 3.4.19.12]
MSY001_0131: uncharacterized protein [K03115]
MSY001_1872: uncharacterized protein [K11805]
MSY001_3405: uncharacterized protein [K14827]
MSY001_1057: uncharacterized protein [K14963]
MSY001_0816: uncharacterized protein [K06067; EC 3.5.1.98]
MSY001_3367: uncharacterized protein [K06067; EC 3.5.1.98]
